Fatty acid biosynthesis in Rhodopseudomonas rhenobacensis

Class: Lipid metabolism. Proteins placed by automatic annotation (unreviewed entries).

Member: enoyl-[acyl-carrier-protein] reductase (NADH) (EC 1.3.1.9). Genes: HNR60_002467 (A0A7W7Z461), HNR60_003634 (A0A7W7Z6E8), HNR60_001358 (A0A7W8DY95)
  a 2,3-saturated acyl-[ACP] + NAD(+) = a (2E)-enoyl-[ACP] + NADH + H(+) [RHEA:10240]
Member: beta-ketoacyl-[acyl-carrier-protein] synthase III (EC 2.3.1.180). Genes: fabH (HNR60_000452, A0A7W7Z107)
  malonyl-[ACP] + acetyl-CoA + H(+) = 3-oxobutanoyl-[ACP] + CO2 + CoA [RHEA:12080]
Member: 3-hydroxyacyl-[acyl-carrier-protein] dehydratase (EC 4.2.1.59); trans-2-decenoyl-[acyl-carrier-protein] isomerase (EC 5.3.3.14). Genes: fabA (HNR60_002469, A0A7W7Z4Y8)
  a (3R)-hydroxyacyl-[ACP] = a (2E)-enoyl-[ACP] + H2O [RHEA:13097]
  (3R)-hydroxydecanoyl-[ACP] = (2E)-decenoyl-[ACP] + H2O [RHEA:41860]
  (2E)-decenoyl-[ACP] = (3Z)-decenoyl-[ACP] [RHEA:23568]
Member: 3-oxoacyl-[acyl-carrier-protein] reductase (EC 1.1.1.100). Genes: HNR60_001217 (A0A7W8DY60)
  a (3R)-hydroxyacyl-[ACP] + NADP(+) = a 3-oxoacyl-[ACP] + NADPH + H(+) [RHEA:17397]
Member: beta-ketoacyl-[acyl-carrier-protein] synthase I (EC 2.3.1.41); beta-ketoacyl-[acyl-carrier-protein] synthase II (EC 2.3.1.179). Genes: HNR60_001215 (A0A7W7Z298)
  a fatty acyl-[ACP] + malonyl-[ACP] + H(+) = a 3-oxoacyl-[ACP] + holo-[ACP] + CO2 [RHEA:22836]
  (9Z)-hexadecenoyl-[ACP] + malonyl-[ACP] + H(+) = 3-oxo-(11Z)-octadecenoyl-[ACP] + holo-[ACP] + CO2 [RHEA:55040]
Other members. Genes: acpP (HNR60_001216, A0A7W7Z204), HNR60_000610 (A0A7W8DXL6)
